Cysteine Metabolism in Massiliomicrobiota timonensis An13
Subsystem of EMBL GEMs Massiliomicrobiota timonensis An13, a genome-scale metabolic model of Massiliomicrobiota timonensis An13. It holds 11 reactions and 9 genes.
The model file names no subsystems; reactions are grouped by the subsystem or pathway that their identifiers have in BiGG, VMH, KEGG or MetaCyc, so a group may be only a fragment of its pathway.

- Cys-Gly + H2O → L-Cysteine + Glycine in the cytosol. Alanyl aminopeptidase (cys-gly) (EC 3.4.13.18), encoded by WP_087357014.1 or WP_087357388.1 or WP_087360146.1.
- O-Acetyl-L-serine + Reduced thioredoxin + Thiosulfate ⇌ Acetate + L-Cysteine + H+ + Sulfite + Oxidized thioredoxin in the cytosol. Cysteine synthase  Thiosulfate (EC 2.5.1.47, 2.5.1.49, 4.2.99.8), encoded by WP_087357201.1.
- L-Cysteine + H2O → Hydrogen sulfide + Ammonium + Pyruvate in the cytosol. Cysteine Desulfhydrase (EC 4.4.1.8), encoded by WP_087359581.1.
- O-Acetyl-L-serine + Hydrogen sulfide → Acetate + L-Cysteine + H+ in the cytosol. Cysteine synthase (EC 2.5.1.65), encoded by WP_087357201.1 or WP_087357504.1.
- L-Cysteine → L-Alanine + Sulfur in the cytosol. Cysteine desulfurase, encoded by WP_087357388.1.
- O-Acetyl-L-serine + Hydrogen sulfide → Acetate + L-Cysteine in the cytosol. Cysteine synthase (EC 2.5.1.47, 2.5.1.65), encoded by WP_087357201.1.
- H2O + Adenosine 3',5'-bisphosphate → AMP + Phosphate in the cytosol. 3',5'-bisphosphate nucleotidase (EC 3.1.3.7), no gene assigned.
- ATP + GTP + H2O + Sulfate → Adenosine 5'-phosphosulfate + GDP + Phosphate + Diphosphate in the cytosol. Sulfate adenyltransferase (EC 2.7.7.4), encoded by WP_087357336.1.
- Adenosine 5'-phosphosulfate + ATP → ADP + H+ + 3'-Phosphoadenylyl sulfate in the cytosol. Adenylyl-sulfate kinase (EC 2.7.1.25), encoded by WP_087359252.1.
- Acetyl-CoA + L-Serine ⇌ O-Acetyl-L-serine + CoA in the cytosol. Serine O-acetyltransferase (EC 2.3.1.30), encoded by WP_087360293.1.
- O-Acetyl-L-serine + Thiosulfate → Acetate + S-Sulfo-L-cysteine in the cytosol. O-acetyl-L-serine sulfhydrylase (EC 2.5.1.47), encoded by WP_087357201.1.

Genes: WP_087359252.1, WP_087357201.1, WP_087357014.1, WP_087357388.1, WP_087360146.1, WP_087359581.1, WP_087357504.1, WP_087357336.1, WP_087360293.1